Organism: Balaeniceps rex. Proteins placed by automatic annotation (unreviewed entries).

Other members. Genes: Ampd3 (BALREX_R09164, A0A7L2UCB4), Ampd1 (BALREX_R05121, A0A7L2UTR1)

Pathway: IMP biosynthesis via salvage pathway (purine metabolism) in Balaeniceps rex.
